Organism: Umboniibacter marinipuniceus. Proteins placed by automatic annotation (unreviewed entries).

Sub-pathway: D-glyceraldehyde 3-phosphate and glycerone phosphate from D-glucose
Step 2 of 4: glucose-6-phosphate isomerase (EC 5.3.1.9). Genes: pgi (DFR27_2340, A0A3M0A4I0)
  alpha-D-glucose 6-phosphate = beta-D-fructose 6-phosphate [RHEA:11816]
Step 3 of 4: diphosphate--fructose-6-phosphate 1-phosphotransferase (EC 2.7.1.90). Genes: pfp (DFR27_1410, A0A3M0A6W7)
  beta-D-fructose 6-phosphate + diphosphate = beta-D-fructose 1,6-bisphosphate + phosphate + H(+) [RHEA:13613]
Step 4 of 4: fructose-bisphosphate aldolase (EC 4.1.2.13). Genes: DFR27_0189 (A0A3M0AAR7)
  beta-D-fructose 1,6-bisphosphate = D-glyceraldehyde 3-phosphate + dihydroxyacetone phosphate [RHEA:14729]

Sub-pathway: D-glyceraldehyde 3-phosphate from glycerone phosphate
Step 1 of 1: triose-phosphate isomerase (EC 5.3.1.1). Genes: tpiA (DFR27_1460, A0A3M0ABE9)
  D-glyceraldehyde 3-phosphate = dihydroxyacetone phosphate [RHEA:18585]

Sub-pathway: pyruvate from D-glyceraldehyde 3-phosphate
Step 2 of 5: phosphoglycerate kinase (EC 2.7.2.3). Genes: pgk (DFR27_0188, A0A3M0ABI1)
  (2R)-3-phosphoglycerate + ATP = (2R)-3-phospho-glyceroyl phosphate + ADP [RHEA:14801]
Step 3 of 5: phosphoglycerate mutase (2,3-diphosphoglycerate-dependent) (EC 5.4.2.11); phosphoglycerate mutase (2,3-diphosphoglycerate-independent) (EC 5.4.2.12). Genes: gpmA (DFR27_1871, A0A3M0A3N4)
  (2R)-2-phosphoglycerate = (2R)-3-phosphoglycerate [RHEA:15901]
Step 4 of 5: phosphopyruvate hydratase (EC 4.2.1.11). Genes: eno (DFR27_2023, A0A3M0AHI8)
  (2R)-2-phosphoglycerate = phosphoenolpyruvate + H2O [RHEA:10164]
Step 5 of 5: pyruvate kinase (EC 2.7.1.40). Genes: DFR27_0715 (A0A3M0AF13)
  pyruvate + ATP = phosphoenolpyruvate + ADP + H(+) [RHEA:18157]

Pathway: glycolysis (carbohydrate degradation) in Umboniibacter marinipuniceus.
